Organism: Zea mays CML103
Source: MaizeGDB_E2P2_CML103 E2P2 pathway table (computationally predicted pathway/genome database)

Steps:
1. an sn-glycerol 3-phosphate + H2O => an alcohol + sn-glycerol 3-phosphate + H+ (EC 3.1.4.46)
   enzyme: glycerophosphodiester phosphodiesterase, encoded by Zm00021ab034900, Zm00021ab037020, Zm00021ab050780, Zm00021ab085150, Zm00021ab158050, Zm00021ab169760, Zm00021ab185680, Zm00021ab202460, Zm00021ab209380, Zm00021ab237560, Zm00021ab245450, Zm00021ab249080, Zm00021ab332500, Zm00021ab333410, Zm00021ab341360, Zm00021ab364850, Zm00021ab366990, Zm00021ab376350, Zm00021ab404370, Zm00021ab432680
2. an electron-transfer quinone + sn-glycerol 3-phosphate [in] => an electron-transfer quinol + glycerone phosphate [in] (EC 1.1.5.3; location: inner membrane (sensu Gram-negative Bacteria))
   enzyme: glycerol-3-phosphate dehydrogenase, encoded by Zm00021ab427460

Genes (21): Zm00021ab034900, Zm00021ab037020, Zm00021ab050780, Zm00021ab085150, Zm00021ab158050, Zm00021ab169760, Zm00021ab185680, Zm00021ab202460, Zm00021ab209380, Zm00021ab237560, Zm00021ab245450, Zm00021ab249080, Zm00021ab332500, Zm00021ab333410, Zm00021ab341360, Zm00021ab364850, Zm00021ab366990, Zm00021ab376350, Zm00021ab404370, Zm00021ab432680, Zm00021ab427460

Pathway name: glycerophosphodiester degradation

Identifier: PWY-6952
Pathway class: Glycerol Degradation
Linked pathways: glycerone phosphate -> glycolysis I (from glucose 6-phosphate)
Evidence in the reference record: experimental

Summary (from the reference record of this pathway):
Escherichia coli K12 possesses two systems the salvage of glycerophosphoryl diesters, the Glp system and the Ugp system.

In the Glp system, the glpQ gene encodes a periplasmic glycerophosphoryl diester phosphodiesterase (periplasmic GDP) which hydrolyzes deacylated phospholipids to an alcohol and sn-glycerol 3-phosphate. The latter is then transported into the cell by the GlpT transporter. Periplasmic GDP is specific for the glycerophospho- moiety of the substrate, while the alcohol can be any one of several alcohols. This provides the cell with the capability of channeling a wide variety of glycerophosphodiesters into the glpQT-encoded dissimilatory system.

In the Ugp system the diesters are hydrolyzed during transport at the cytoplasmic side of the inner membrane to sn-glycerol 3-phosphate and an alcohol by a cytoplasmic GDP, an enzyme encoded by the ugpQ gene. The Ugp system is induced when the cells are starved for inorganic phospate, which is generates phosphate by the system [PMID 1851953].

In Escherichia coli sn-glycerol 3-phosphate can be further metabolized to glycerone phosphate by either of two membrane-bound enzymes, depending on the growth conditions. The presumed role of this process is the salvage of glycerol and glycerol phosphates generated by the breakdown of phospholipids and triacylglycerol. Under aerobic conditions, a homodimeric aerobic glycerol-3-P dehydrogenase (encoded by the glpD gene) is produced, which can accept either oxygen or nitrate as the electron acceptor [PMID 340460]. Under anaerobic conditions, a different glycerol-3-P dehydrogenase is preferentially expressed. This tri-heteromeric protein complex, which is encoded by the glpACB operon, channels the electrons from sn-glycerol 3-phosphate to either fumarate or nitrate [PMID 3286606].
